MapMan bin: Enzyme classification > EC_1 oxidoreductases > EC_1.10 oxidoreductase acting on diphenol or related substance as donor
Species: Davidia involucrata
Database: MapMan bin assignment (PLAZA 5.0)
Identifier: 50.1.10
Parent bin: Enzyme classification > EC_1 oxidoreductases

Genes assigned to this bin (68):
- Dinv00938
- Dinv01500
- Dinv03279
- Dinv05160
- Dinv06250
- Dinv06461
- Dinv06582
- Dinv09050
- Dinv09051
- Dinv09668
- Dinv09764
- Dinv10187
- Dinv10272
- Dinv10580
- Dinv10724
- Dinv10725
- Dinv10729
- Dinv10730
- Dinv13077
- Dinv13078
- Dinv13079
- Dinv13080
- Dinv13081
- Dinv13084
- Dinv13087
- Dinv13092
- Dinv13094
- Dinv13512
- Dinv13908
- Dinv14146
- Dinv15524
- Dinv16314
- Dinv17702
- Dinv17704
- Dinv17705
- Dinv17707
- Dinv17710
- Dinv19871
- Dinv19874
- Dinv19875
- Dinv21598
- Dinv21788
- Dinv21790
- Dinv21940
- Dinv22952
- Dinv23508
- Dinv26503
- Dinv29947
- Dinv31913
- Dinv31942
- Dinv31943
- Dinv32606
- Dinv35528
- Dinv35583
- Dinv36370
- Dinv36382
- Dinv37099
- Dinv39103
- Dinv39571
- Dinv39721
- Dinv39899
- Dinv39900
- Dinv39997
- Dinv40998
- Dinv41000
- Dinv41002
- Dinv41005
- Dinv41901
